Organism: Bradyrhizobium betae. Proteins placed by automatic annotation (unreviewed entries).

Member: triose-phosphate isomerase (EC 5.3.1.1). Genes: tpiA (B5V03_17430, A0A4Q1V540)
  D-glyceraldehyde 3-phosphate = dihydroxyacetone phosphate [RHEA:18585]
Member: phosphoenolpyruvate carboxykinase (ATP) (EC 4.1.1.49). Genes: pckA (B5V03_13935, A0A4Q1VDV6)
  oxaloacetate + ATP = phosphoenolpyruvate + ADP + CO2 [RHEA:18617]

Pathway: gluconeogenesis (carbohydrate biosynthesis) in Bradyrhizobium betae.
